One subsystem of AGORA2 Brevibacillus brevis FJAT 0809 GLX, a genome-scale metabolic model of Brevibacillus brevis FJAT 0809 GLX, version 2.01: 19 reactions and 9 genes.

reaction | equation | compartment | EC | gene rule | PMID
alpha-amino acid:NAD+ oxidoreductase (deaminating) | alpha-Amino acid + H2O + NAD+ <-> 2-Oxocarboxylate + NADH + Ammonium | cytosol | - | WP_007720838.1 or MYS_RS0107265 | -
Hydrolysis of L-alanyl-L-aspartate | L-alanyl-L-aspartate + H2O <-> L-alanine + L-aspartate | cytosol | 3.4.11.23 | (MYS_RS0124095 or MYS_RS0115360 or MYS_RS0121625) or MYS_RS0120540 or (MYS_RS0106430 or MYS_RS0106905 or MYS_RS0115770) | -
Hydrolysis of L-alanyl-L-glutamine | L-alanyl-L-glutamine + H2O <-> L-alanine + L-glutamine | cytosol | 3.4.11.23 | (MYS_RS0121625 or MYS_RS0124095 or MYS_RS0115360) or MYS_RS0120540 or (MYS_RS0106430 or MYS_RS0106905 or MYS_RS0115770) | -
Hydrolysis of L-alanyl-L-glutamate | L-alanyl-L-glutamate + H2O <-> L-alanine + L-glutamate | cytosol | 3.4.11.23 | (MYS_RS0121625 or MYS_RS0124095 or MYS_RS0115360) or MYS_RS0120540 or (MYS_RS0115770 or MYS_RS0106430 or MYS_RS0106905) | -
Hydrolysis of L-alanylglycine | L-alanylglycine + H2O <-> L-alanine + Glycine | cytosol | 3.4.11.23 | (MYS_RS0121625 or MYS_RS0124095 or MYS_RS0115360) or MYS_RS0120540 or (MYS_RS0106430 or MYS_RS0106905 or MYS_RS0115770) | -
Hydrolysis of L-alanyl-L-histidine | L-alanyl-L-histidine + H2O <-> L-alanine + L-histidine | cytosol | 3.4.11.23 | (MYS_RS0115360 or MYS_RS0124095 or MYS_RS0121625) or MYS_RS0120540 or (MYS_RS0115770 or MYS_RS0106905 or MYS_RS0106430) | -
Hydrolysis of L-alanyl-L-leucine | L-alanyl-L-leucine + H2O <-> L-alanine + L-leucine | cytosol | 3.4.11.23 | (MYS_RS0124095 or MYS_RS0115360 or MYS_RS0121625) or MYS_RS0120540 or (MYS_RS0106905 or MYS_RS0106430 or MYS_RS0115770) | -
Hydrolysis of L-alanyl-L-threonine | L-alanyl-L-threonine + H2O <-> L-alanine + L-threonine | cytosol | 3.4.11.23 | (MYS_RS0121625 or MYS_RS0115360 or MYS_RS0124095) or MYS_RS0120540 or (MYS_RS0106905 or MYS_RS0106430 or MYS_RS0115770) | -
Hydrolysis of L-methionyl-L-alanine | H2O + L-methionyl-L-alanine <-> L-alanine + L-methionine | cytosol | 3.4.11.23 | (MYS_RS0115360 or MYS_RS0124095 or MYS_RS0121625) or MYS_RS0120540 or (MYS_RS0115770 or MYS_RS0106905 or MYS_RS0106430) | -
Hydrolysis of Glycyl-L-methionine | Glycyl-L-methionine + H2O <-> Glycine + L-methionine | cytosol | 3.4.11.23 | (MYS_RS0121625 or MYS_RS0124095 or MYS_RS0115360) or MYS_RS0120540 or (MYS_RS0115770 or MYS_RS0106430 or MYS_RS0106905) | -
Hydrolysis of Glycyl-L-asparagine | Glycyl-L-asparagine + H2O <-> L-asparagine + Glycine | cytosol | 3.4.11.23 | (MYS_RS0121625 or MYS_RS0124095 or MYS_RS0115360) or MYS_RS0120540 or (MYS_RS0115770 or MYS_RS0106430 or MYS_RS0106905) | -
Hydrolysis of Glycyl-L-aspartate | Glycyl-L-aspartate + H2O <-> L-aspartate + Glycine | cytosol | 3.4.11.23 | (MYS_RS0124095 or MYS_RS0115360 or MYS_RS0121625) or MYS_RS0120540 or (MYS_RS0115770 or MYS_RS0106905 or MYS_RS0106430) | -
Hydrolysis of Glycyl-L-glutamine | Glycyl-L-glutamine + H2O <-> L-glutamine + Glycine | cytosol | 3.4.11.23 | (MYS_RS0121625 or MYS_RS0124095 or MYS_RS0115360) or MYS_RS0120540 or (MYS_RS0106905 or MYS_RS0106430 or MYS_RS0115770) | -
Hydrolysis of Glycyl-L-glutamate | Glycyl-L-glutamate + H2O <-> L-glutamate + Glycine | cytosol | 3.4.11.23 | (MYS_RS0121625 or MYS_RS0124095 or MYS_RS0115360) or MYS_RS0120540 or (MYS_RS0106905 or MYS_RS0106430 or MYS_RS0115770) | -
Hydrolysis of Glycylleucine | Glycylleucine + H2O <-> Glycine + L-leucine | cytosol | 3.4.11.2 | (MYS_RS0121625 or MYS_RS0115360 or MYS_RS0124095) or MYS_RS0120540 or (MYS_RS0115770 or MYS_RS0106430 or MYS_RS0106905) | -
Hydrolysis of Glycylphenylalanine | Glycylphenylalanine + H2O <-> Glycine + L-phenylalanine | cytosol | 3.4.11.2 | (MYS_RS0115360 or MYS_RS0124095 or MYS_RS0121625) or MYS_RS0120540 or (MYS_RS0106430 or MYS_RS0106905 or MYS_RS0115770) | -
Hydrolysis of Prolylglycine | Glycylproline + H2O <-> Glycine + L-proline | cytosol | 3.4.13.18 | (MYS_RS0121625 or MYS_RS0124095 or MYS_RS0115360) or MYS_RS0120540 or (MYS_RS0106905 or MYS_RS0106430 or MYS_RS0115770) | -
Hydrolysis of Glycyl-L-tyrosine | Glycyl-L-tyrosine + H2O <-> Glycine + L-tyrosine | cytosol | 3.4.11.23 | (MYS_RS0124095 or MYS_RS0115360 or MYS_RS0121625) or MYS_RS0120540 or (MYS_RS0115770 or MYS_RS0106430 or MYS_RS0106905) | -
Gly-Cys aminopeptidase | Gly-Cys + H2O -> L-cysteine + Glycine | cytosol | - | (MYS_RS0121625 or MYS_RS0115360 or MYS_RS0124095) or MYS_RS0120540 or (MYS_RS0106430 or MYS_RS0106905 or MYS_RS0115770) | -

Subsystem: Peptide metabolism